Toluene degradation - Effusibacillus dendaii
KEGG pathway eff00623
Organism: Effusibacillus dendaii (Prokaryotes > Bacteria > Bacilli > Effusibacillus)
The steps and any description are KEGG's general ones. This genome's genes are matched to them by orthology.
Class: Metabolism > Xenobiotics biodegradation and metabolism

Reactions:
  3-Chloro-2-methyldienelactone => 3-Chloro-2-methylmaleylacetate. 3-Chloro-2-methyldienelactone + H2O <=> 3-Chloro-2-methylmaleylacetate (R09220, EC 3.1.1.45). Catalysed by carboxymethylenebutenolidase: skT53_22190.
  2-Chloro-5-methyl-cis-dienelactone => 2-Chloro-5-methylmaleylacetate. 2-Chloro-5-methyl-cis-dienelactone + H2O <=> 2-Chloro-5-methylmaleylacetate (R09222, EC 3.1.1.45). Catalysed by carboxymethylenebutenolidase: skT53_22190.
